# External stimuli response > pathogen > effector-triggered immunity (ETI) network > RIN4-RPM1 immune signalling > RPM1-interacting factor (RIN4)

Organism: Musa acuminata
Source: MapMan bin assignment (PLAZA 5.0)

Genes assigned to this bin (6):
Ma01_g11500, Ma03_g12680, Ma06_g01310, Ma06_g22030, Ma10_g07020, Ma11_g08140

Identifier: 26.9.2.2.2
Parent bin: External stimuli response > pathogen > effector-triggered immunity (ETI) network > RIN4-RPM1 immune signalling
